Tetrahydrofolate biosynthesis in Hippea maritima DSM 10411

Class: Cofactor biosynthesis. Proteins placed by automatic annotation (unreviewed entries).

Other members. Genes: Hipma_0587 (F2LUV2), Hipma_1075 (F2LWA7)
